Organism: Mus musculus

Inferred computationally, by protein orthology, from the curated human pathway; names of forms and residue numbers follow that pathway's proteins.

Steps:

Step 1. HINT1, SIN3A and HDAC1 bind MITF-M at the BCL2 promoter
Inputs: Hdac1 + MITF-M:BCL2 gene + SIN3A + HINT1 dimer
Outputs: HDAC1:SIN3A:HINT1:MITF-M:BCL2 gene
Location: nucleoplasm
Where:
  MITF-M:BCL2 gene = complex of Ghost homologue of BCL2 gene, MITF-M dimer
  MITF-M dimer = complex of 2 Mitf
  HINT1 dimer = complex of 2 HINT1
  HDAC1:SIN3A:HINT1:MITF-M:BCL2 gene = complex of Ghost homologue of BCL2 gene, Hdac1, MITF-M dimer, SIN3A, HINT1 dimer
References, PMID: 22647378, 25142731

Genes (4): Hdac1, Hint1, Mitf, Sin3a

Name of the pathway: Regulation of MITF-M-dependent genes involved in apoptosis
Reactome R-MMU-9824594

Parent pathway: MITF-M-dependent gene expression

References, PMID: 12086670, 19995375, 18451137, 8343963, 9510032, 21258399, 9199364, 20550935